CMP-3-deoxy-D-manno-octulosonate biosynthesis in Anaerobiospirillum thomasii

Class: Nucleotide-sugar biosynthesis. Proteins placed by automatic annotation (unreviewed entries).

Sub-pathway: CMP-3-deoxy-D-manno-octulosonate from 3-deoxy-D-manno-octulosonate and CTP
Step 1 of 1: 3-deoxy-manno-octulosonate cytidylyltransferase (EC 2.7.7.38). Genes: kdsB (NCTC13093_01898, A0A2X0WVH4)
  3-deoxy-alpha-D-manno-oct-2-ulosonate + CTP = CMP-3-deoxy-beta-D-manno-octulosonate + diphosphate [RHEA:23448]
